# Cellular respiration > tricarboxylic acid cycle > 2-oxoglutarate dehydrogenase complex > component E2

Organism: Oryza brachyantha
Source: MapMan bin assignment (PLAZA 5.0)

Genes assigned to this bin (2):
- LOC102713181 (dihydrolipoyllysine-residue succinyltransferase component of 2-oxoglutarate dehydrogenase complex 1, mitochondrial-like)
- OB02G25930

Identifier: 2.3.4.2
Parent bin: Cellular respiration > tricarboxylic acid cycle > 2-oxoglutarate dehydrogenase complex
